Redox homeostasis > controlled reactive oxygen generation
Micromonas commoda, MapMan bin assignment (PLAZA 5.0)

Identifier: 10.1
Parent bin: Redox homeostasis
Child terms with annotated genes: Redox homeostasis > controlled reactive oxygen generation > xanthine dehydrogenase (1)

Redox homeostasis > controlled reactive oxygen generation > xanthine dehydrogenase (1):
- MCO15G310
